Naproxen NSAID Action Pathway (SMP0124612, PW126095)

Organism: Homo sapiens
Category: Drug Action

Description
Naproxen is an NSAID used to treat rheumatoid arthritis, osteoarthritis, ankylosing spondylitis, polyarticular juvenile idiopathic arthritis, tendinitis, bursitis, acute gout, primary dysmenorrhea, and mild to moderate pain. Naproxen possesses anti-inflammatory, analgesic, and antipyretic activity. It targets the prostaglandin G/H synthase-1 (COX-1) and prostaglandin G/H synthase-2 (COX-2) in the cyclooxygenase pathway. The cyclooxygenase pathway begins in the cytosol with phospholipids being converted into arachidonic acid by the action of phospholipase A2. The rest of the pathway occurs on the endoplasmic reticulum membrane, where prostaglandin G/H synthase 1 & 2 convert arachidonic acid into prostaglandin H2. Prostaglandin H2 can either be converted into thromboxane A2 via thromboxane A synthase, prostacyclin/prostaglandin I2 via prostacyclin synthase or prostaglandin E2 via prostaglandin E synthase. COX-2 is an inducible enzyme that is responsible for prostaglandin synthesis during inflammation. It leads to the formation of prostaglandin E2 which is responsible for contributing to the inflammatory response by activating immune cells and for increasing pain sensation by acting on pain fibers. Naproxen inhibits the action of COX-1 and COX-2 on the endoplasmic reticulum membrane. This reduces the formation of prostaglandin H2 and therefore, prostaglandin E2 (PGE2). The low concentration of prostaglandin E2 attenuates the effect it has on stimulating immune cells and pain fibers, consequently reducing inflammation and pain. Inflammatory and infectious diseases trigger fever. Cytokines are produced in the central nervous system (CNS) during an inflammatory response. These cytokines induce COX-2 production that increases the synthesis of prostaglandin, specifically prostaglandin E2 which adjusts hypothalamic temperature control by increasing heat production. Because naproxen decreases PGE2 in the CNS, it has an antipyretic effect. Antipyretic effects increase peripheral blood flow, vasodilation, and subsequent heat dissipation. This drug is administered as an oral tablet.

Proteins
Prostaglandin G/H synthase 1 (PTGS1, P23219); Prostaglandin G/H synthase 2 (PTGS2, P35354); Solute carrier family 22 member 6 (SLC22A6, Q4U2R8); Prostaglandin E synthase (PTGES, O14684); Prostacyclin synthase (PTGIS, Q16647); Thromboxane-A synthase (TBXAS1, P24557); Thromboxane-A synthase (TBXAS1, Q9HD82); Cytosolic phospholipase A2 (PLA2G4A, P47712)

Compounds and other labels in the diagram
Acceptor; Arachidonic acid; Calcium; Glutathione; Inhibition; Naproxen; Oxygen; Prostaglandin E2; Prostaglandin G2; Prostaglandin H2; Prostaglandin I2; Prostaglandins; Reduced acceptor; Thromboxane A2; Water

Reactions among these elements
1. Arachidonic acid + 2 Oxygen => Prostaglandin G2; enzyme: Prostaglandin G/H synthase 1 (PTGS1), Prostaglandin G/H synthase 2 (PTGS2)
2. Prostaglandin G2 => Prostaglandin H2 + Water; enzyme: Prostaglandin G/H synthase 1 (PTGS1), Prostaglandin G/H synthase 2 (PTGS2)
3. Prostaglandin H2 => Thromboxane A2; enzyme: Thromboxane-A synthase  (TBXAS1)
4. Prostaglandin H2 => Prostaglandin I2; enzyme: Prostacyclin synthase (PTGIS)
5. Prostaglandin H2 => Prostaglandin E2; enzyme: Prostaglandin E synthase (PTGES)
6. Arachidonic acid => Prostaglandin G2; enzyme: Prostaglandin G/H synthase 1 (PTGS1), Prostaglandin G/H synthase 2 (PTGS2)
7. Arachidonic acid => Prostaglandin H2; enzyme: Prostaglandin G/H synthase 1 (PTGS1), Prostaglandin G/H synthase 2 (PTGS2)

References
PMID 29126136, PMID 29020251, PMID 11851641, PMID 16740558, PMID 30247840, PMID 2202585, PMID 17541796, PMID 17532719, PMID 9305847, PMID 10377395, PMID 10760517, PMID 8185632, PMID 11281454